NAD(+) biosynthesis in Aphanothece sacrum FPU1

Class: Cofactor biosynthesis. Proteins placed by automatic annotation (unreviewed entries).

Sub-pathway: iminoaspartate from L-aspartate (oxidase route)
Step 1 of 1: L-aspartate oxidase (EC 1.4.3.16). Genes: AsFPU1_1848 (A0A401IGM6)
  L-aspartate + O2 = iminosuccinate + H2O2 [RHEA:25876]

Sub-pathway: quinolinate from iminoaspartate
Step 1 of 1: quinolinate synthase (EC 2.5.1.72). Genes: nadA (AsFPU1_1544, A0A401IFS9)
  iminosuccinate + dihydroxyacetone phosphate = quinolinate + phosphate + 2 H2O + H(+) [RHEA:25888]

Sub-pathway: nicotinate D-ribonucleotide from quinolinate
Step 1 of 1: nicotinate-nucleotide diphosphorylase (carboxylating) (EC 2.4.2.19). Genes: AsFPU1_0441 (A0A401ICY9)
  nicotinate beta-D-ribonucleotide + CO2 + diphosphate = quinolinate + 5-phospho-alpha-D-ribose 1-diphosphate + 2 H(+) [RHEA:12733]

Sub-pathway: deamido-NAD(+) from nicotinate D-ribonucleotide
Step 1 of 1: nicotinate-nucleotide adenylyltransferase (EC 2.7.7.18). Genes: AsFPU1_3110 (A0A401IKM1)
  nicotinate beta-D-ribonucleotide + ATP + H(+) = deamido-NAD(+) + diphosphate [RHEA:22860]

Sub-pathway: NAD(+) from deamido-NAD(+) (L-Gln route)
Step 1 of 1: NAD(+) synthase (glutamine-hydrolyzing) (EC 6.3.5.1). Genes: nadE (AsFPU1_3112, A0A401IK71)
  deamido-NAD(+) + L-glutamine + ATP + H2O = L-glutamate + AMP + diphosphate + NAD(+) + H(+) [RHEA:24384]
